Organism: Uruburuella suis 125802, genome GCF_022870845.1 (Betaproteobacteria); 1 of 24 orthologous groups of one pathway present.

- CysG, Uroporphyrinogen-III C-methyltransferase (COG0007; EC 2.1.1.107): LVJ78_RS05485 (WP_132952392.1, 466 aa)
Not found in this genome: CobF (COG2243), CobJ (COG1010), CobM (COG2875), CobK (COG2099), CobL (COG2241), CobL (COG2242), CobH (COG2082), CobB (COG1797), CobN (COG1429), CobT2 (COG4547), BtuR (COG2109), PduO (COG2096), CobQ (COG1492), CbiB (COG1270), CobY (COG2266), CobU (COG2087), CobS (COG0368), CbiK (COG4822), SirB (COG2138), CbiG (COG2073), CbiD (COG1903), CobT (COG2038), CbiZ (COG1865)

Pathway or system: Cobalamine/B12 biosynthesis.
